Riboflavin biosynthesis in Mannheimia bovis

Class: Cofactor biosynthesis. Proteins placed by automatic annotation (unreviewed entries).

Sub-pathway: 2-hydroxy-3-oxobutyl phosphate from D-ribulose 5-phosphate
Step 1 of 1: 3,4-dihydroxy-2-butanone-4-phosphate synthase (EC 4.1.99.12); GTP cyclohydrolase II (EC 3.5.4.25). Genes: ribBA (ICJ55_09285, A0A7H1C1S0)
  D-ribulose 5-phosphate = (2S)-2-hydroxy-3-oxobutyl phosphate + formate + H(+) [RHEA:18457]
  GTP + 4 H2O = 2,5-diamino-6-hydroxy-4-(5-phosphoribosylamino)-pyrimidine + formate + 2 phosphate + 3 H(+) [RHEA:23704]

Sub-pathway: 5-amino-6-(D-ribitylamino)uracil from GTP
Step 2 of 4: diaminohydroxyphosphoribosylaminopyrimidine deaminase (EC 3.5.4.26); 5-amino-6-(5-phosphoribosylamino)uracil reductase (EC 1.1.1.193). Genes: ribD (ICJ55_09295, A0A7H1C1S2)
  2,5-diamino-6-hydroxy-4-(5-phosphoribosylamino)-pyrimidine + H2O + H(+) = 5-amino-6-(5-phospho-D-ribosylamino)uracil + NH4(+) [RHEA:21868]
  5-amino-6-(5-phospho-D-ribitylamino)uracil + NADP(+) = 5-amino-6-(5-phospho-D-ribosylamino)uracil + NADPH + H(+) [RHEA:17845]

Sub-pathway: riboflavin from 2-hydroxy-3-oxobutyl phosphate and 5-amino-6-(D-ribitylamino)uracil
Step 1 of 2: 6,7-dimethyl-8-ribityllumazine synthase (EC 2.5.1.78). Genes: ribH (ICJ55_09280, A0A7H1C1R9)
  (2S)-2-hydroxy-3-oxobutyl phosphate + 5-amino-6-(D-ribitylamino)uracil = 6,7-dimethyl-8-(1-D-ribityl)lumazine + phosphate + 2 H2O + H(+) [RHEA:26152]
